DERL1
Organism: Homo sapiens
Evidence: text mining, prediction, high-throughput screens or automatic expansion of pathway diagrams; not curated as such by hand
Identifier: Q9BUN8
Protein name: Derlin-1

Text-mined or predicted regulation:
1. Transcription factors without a cited paper, each regulates transcription of DERL1: CEBPA, CTCF, ETS1, FOXA1 [PAZAR, DoRothEA confidence D]; NR2C2, SNAPC4, ZBTB11 [ReMap, DoRothEA confidence D]